# Carbon fixation pathways in prokaryotes - Brachyspira pilosicoli WesB
KEGG pathway bpw00720
Organism: Brachyspira pilosicoli WesB (Prokaryotes > Bacteria > Spirochaetota > Brachyspira)
Genes are placed on KEGG's reference pathway by orthology. The organism may not use every step.
Class: Metabolism > Energy metabolism

Carbon fixation is an important pathway for autotrophs living in various environments. Plants and cyanobacteria fix CO2 as organic compounds using solar energy mainly by the reductive pentose phosphate cycle (also called Calvin cycle, Calvin-Benson cycle, or Calvin-Benson-Bassham cycle). There are, at least, five additional carbon fixation pathways known to exist in autotrophic bacteria and archaea, which differ in reducing compounds, energy source, and oxygen sensitivity of enzymes. (i) The reductive citric acid cycle (Arnon-Buchanan cycle) is found in microaerophiles and anaerobes, such as green sulfur bacteria. In one complete turn of this cycle, four molecules of CO2 are fixed by the enzymes that are sensitive to oxygen, resulting in the production of one molecule of oxaloacetate, which is itself an intermediate of the cycle. (ii) The reductive acetyl-CoA pathway (Wood-Ljungdahl pathway) is found in strictly anaerobic bacteria and archaea (Proteobacteria, Planctomycetes, Spirochaetes, and Euryarchaeota), some of which are methane-forming. A bifunctional enzyme, carbon monoxide dehydrogenase/acetyl-CoA synthase, catalyzes the reactions from CO2 to CO and from CO2 to a methyl group, and then to generate acetyl-CoA. (iii) The 3-hydroxypropionate bicycle is found in some green non-sulphur bacteria of the family Chloroflexaceae. In one complete turn of this bicycle, three molecules of bicarbonate are converted into one molecule of pyruvate. In addition, this bicycle provides the secondary benefit of useful intermediates for biosynthesis: acetyl-CoA, glyoxylate, and succinyl-CoA. (iv) The hydroxypropionate-hydroxybutyrate cycle is found in aerobic Crenarchaeota, Acidianus, Metallosphaera, and Sulfolobales. Some of the intermediates and the carboxylation reactions are the same as in the 3-hydroxypropionate bicycle. One complete turn of this cycle generates two molecules of acetyl-CoA, one of which is reutilized in the the cycle and the other is removed for cell material biosynthesis. (v) The dicarboxylate-hydroxybutyrate cycle was named after its intermediates: succinate (a kind of dicarboxylate) and hydroxybutyrate. This cycle has been found only in Ignicoccus hospitals, a strictly anaerobic hyperthermophilic archaea. Recent genome study suggests that this cycle may exist in Desulfurococcales (to which Ignicoccus belongs) and Thermoproteales (a taxon close to the origin of archaea). The first half of the cycle, from acetyl-CoA to succinate-CoA, corresponds to the reductive citric acid cycle and the latter half of the cycle, from succinate-CoA to two molecules of acetyl-CoA, corresponds to the hydroxypropionate-hydroxybutyrate cycle.

Phosphate acetyltransferase-acetate kinase pathway, acetyl-CoA => acetate (module M00579, complete in this genome)
1) Acetyl-CoA <=> Acetyl phosphate. Acetyl-CoA + Orthophosphate <=> CoA + Acetyl phosphate (R00230, EC 2.3.1.8). Catalysed by phosphate acetyltransferase: WESB_1611.
2) Acetyl phosphate <=> Acetate. ATP + Acetate <=> ADP + Acetyl phosphate (R00315, EC 2.7.2.1). Catalysed by acetate kinase: acka (WESB_1508).

Further reactions
Fumarate <=> (S)-Malate. (S)-Malate <=> Fumarate + H2O (R01082, EC 4.2.1.2). Catalysed by fumarate hydratase subunit alpha: fumA (WESB_0059); fumarate hydratase subunit beta: fumA1 (WESB_0060).
Acetoacetyl-CoA => Acetyl-CoA. 2 Acetyl-CoA <=> CoA + Acetoacetyl-CoA (R00238, EC 2.3.1.9). Catalysed by acetyl-CoA C-acetyltransferase: WESB_2023, WESB_0374.
Acetyl-CoA => Pyruvate. 2 Reduced ferredoxin + Acetyl-CoA + CO2 + 2 H+ <=> 2 Oxidized ferredoxin + Pyruvate + CoA (R01196, EC 1.2.7.1, 1.2.7.11). Catalysed by pyruvate ferredoxin oxidoreductase alpha subunit: WESB_2259; pyruvate ferredoxin oxidoreductase gamma subunit: WESB_2260; 2-oxoglutarate/2-oxoacid ferredoxin oxidoreductase subunit alpha: WESB_0356; 2-oxoglutarate/2-oxoacid ferredoxin oxidoreductase subunit beta: WESB_0357.
Pyruvate => Phosphoenolpyruvate. ATP + Pyruvate + Orthophosphate <=> AMP + Phosphoenolpyruvate + Diphosphate (R00206, EC 2.7.9.1). Catalysed by pyruvate, orthophosphate dikinase: ppsA2 (WESB_2214).
Pyruvate => Oxaloacetate. ATP + Pyruvate + HCO3- <=> ADP + Orthophosphate + Oxaloacetate (R00344, EC 6.4.1.1). Catalysed by pyruvate carboxylase subunit B: WESB_1472.
Succinyl-CoA => 2-Oxoglutarate. 2 Reduced ferredoxin + Succinyl-CoA + CO2 + 2 H+ <=> 2 Oxidized ferredoxin + 2-Oxoglutarate + CoA (R01197, EC 1.2.7.11, 1.2.7.3). Catalysed by 2-oxoglutarate/2-oxoacid ferredoxin oxidoreductase subunit alpha: WESB_0356; 2-oxoglutarate/2-oxoacid ferredoxin oxidoreductase subunit beta: WESB_0357; 2-oxoglutarate ferredoxin oxidoreductase subunit delta: WESB_0355; 2-oxoglutarate ferredoxin oxidoreductase subunit gamma: WESB_0358.
2-Oxoglutarate => Isocitrate. Isocitrate + NADP+ <=> 2-Oxoglutarate + CO2 + NADPH + H+ (R00267, EC 1.1.1.42). Catalysed by isocitrate dehydrogenase: WESB_1659.
Isocitrate => cis-Aconitate. Isocitrate <=> cis-Aconitate + H2O (R01900, EC 4.2.1.3). Catalysed by aconitate hydratase: WESB_1660.
cis-Aconitate => Citrate. Citrate <=> cis-Aconitate + H2O (R01325, EC 4.2.1.3). Catalysed by aconitate hydratase: WESB_1660.
Formate + Tetrahydrofolate => 10-Formyltetrahydrofolate. Tetrahydrofolate + Formate + ATP <=> ADP + Orthophosphate + 10-Formyltetrahydrofolate (R00943, EC 6.3.4.3). Catalysed by formate--tetrahydrofolate ligase: WESB_0530.
10-Formyltetrahydrofolate => 5,10-Methenyltetrahydrofolate. 5,10-Methenyltetrahydrofolate + H2O <=> 10-Formyltetrahydrofolate + H+ (R01655, EC 3.5.4.9). Catalysed by methylenetetrahydrofolate dehydrogenase (NADP+) / methenyltetrahydrofolate cyclohydrolase: folD (WESB_0028).
5,10-Methenyltetrahydrofolate => 5,10-Methylenetetrahydrofolate. 5,10-Methylenetetrahydrofolate + NADP+ <=> 5,10-Methenyltetrahydrofolate + NADPH (R01220, EC 1.5.1.5). Catalysed by methylenetetrahydrofolate dehydrogenase (NADP+) / methenyltetrahydrofolate cyclohydrolase: folD.
Fumarate <=> Succinate. Fumarate + Coenzyme M + Coenzyme B <=> Succinate + Coenzyme M 7-mercaptoheptanoylthreonine-phosphate heterodisulfide (R10660, EC 1.3.4.1). Catalysed by fumarate reductase (CoM/CoB) subunit A: WESB_1607; fumarate reductase (CoM/CoB) subunit B: WESB_1949.

Modules complete in this genome
Phosphate acetyltransferase-acetate kinase pathway, acetyl-CoA => acetate (M00579)
